L-proline degradation into L-glutamate in Chryseolinea soli

Class: Amino-acid degradation. Proteins placed by automatic annotation (unreviewed entries).

Sub-pathway: L-glutamate from L-proline
Step 2 of 2: L-glutamate gamma-semialdehyde dehydrogenase (EC 1.2.1.88). Genes: pruA (D4L85_02030, A0A385SHN7)
  L-glutamate 5-semialdehyde + NAD(+) + H2O = L-glutamate + NADH + 2 H(+) [RHEA:30235]
